Carbohydrate-active enzymes of one genome, by CAZy family (locus or protein name [GenBank protein]).
Glycoside Hydrolases (GH) in 50 proteins; GlycosylTransferases (GT) in 46 proteins; Carbohydrate Esterases (CE) in 6 proteins; Auxiliary Activitys (AA) in 1 proteins; Carbohydrate-Binding Modules (CBM) in 18 proteins

GH1
  VAWG007_28560 [BEE22761.1]
  VAWG007_22290 [BEE22134.1]
GH2
  VAWG007_00990 [BEE20004.1]
  VAWG007_39600 (LacZ) [BEE23865.1]
GH4
  VAWG007_28590 [BEE22764.1]
  VAWG007_12050 [BEE21110.1]
GH9
  VAWG007_10370 [BEE20942.1]
GH13
  VAWG007_35740 [BEE23479.1]
  VAWG007_35900 (TreC) [BEE23495.1]
  VAWG007_29350 (MalS) [BEE22840.1]
GH16
  VAWG007_09530 (fragment) [BEE20858.1]
GH18
  VAWG007_17480 [BEE21653.1]
GH18+CBM5+CBM5
  VAWG007_08510 [BEE20756.1]
GH19+CBM5
  VAWG007_20400 [BEE21945.1]
GH20
  VAWG007_20390 [BEE21944.1]
  VAWG007_12890 [BEE21194.1]
  VAWG007_10350 [BEE20940.1]
GH23
  VAWG007_23380 (MltF) [BEE22243.1]
  VAWG007_13200 (SlT) [BEE21225.1]
  VAWG007_32840 [BEE23189.1]
  VAWG007_02720 [BEE20177.1]
  VAWG007_26060 [BEE22511.1]
  VAWG007_05250 [BEE20430.1]
  VAWG007_36820 [BEE23587.1]
GH23+CBM50+CBM50+CBM50
  VAWG007_25440 [BEE22449.1]
GH32
  VAWG007_12140 [BEE21119.1]
GH36
  VAWG007_18500 [BEE21755.1]
  VAWG007_07670 [BEE20672.1]
GH42
  VAWG007_31470 (BgaB) [BEE23052.1]
GH53
  VAWG007_31480 [BEE23053.1]
  VAWG007_31450 [BEE23050.1]
  VAWG007_31550 (GalA) [BEE23060.1]
GH73
  VAWG007_08470 [BEE20752.1]
  VAWG007_13630 (FlgJ) [BEE21268.1]
GH77
  VAWG007_33960 (MalQ) [BEE23301.1]
GH84
  VAWG007_12420 [BEE21147.1]
GH92
  VAWG007_24930 [BEE22398.1]
GH102
  VAWG007_20240 (MltA) [BEE21929.1]
GH103
  VAWG007_13010 (Mltβ-1) [BEE21206.1]
  VAWG007_08950 (Mltβ-2) [BEE20800.1]
GHnc
  VAWG007_34630 [BEE23368.1]
  VAWG007_19270 [BEE21832.1]
GT1
  VAWG007_06240 [BEE20529.1]
GT2
  VAWG007_14710 [BEE21376.1]
  VAWG007_04370 (Pgac_1) [BEE20342.1]
  VAWG007_32830 [BEE23188.1]
  VAWG007_14670 [BEE21372.1]
  VAWG007_04410 (Pgac_2) [BEE20346.1]
  VAWG007_29320 [BEE22837.1]
  VAWG007_17910 [BEE21696.1]
  VAWG007_11870 (RfbF) [BEE21092.1]
  VAWG007_07920 [BEE20697.1]
  VAWG007_11880 (WbiF) [BEE21093.1]
  VAWG007_14680 [BEE21373.1]
  VAWG007_11860 [BEE21091.1]
  VAWG007_11930 [BEE21098.1]
  VAWG007_39950 [BEE23900.1]
GT2+GT2
  VAWG007_11830 [BEE21088.1]
GT4
  VAWG007_11960 [BEE21101.1]
  VAWG007_18080 (SypJ) [BEE21713.1]
  VAWG007_17920 [BEE21697.1]
  VAWG007_17890 (SypH) [BEE21694.1]
  VAWG007_18070 (SypI) [BEE21712.1]
  VAWG007_18030 (SypN) [BEE21708.1]
  VAWG007_00660 [BEE19971.1]
  VAWG007_11950 [BEE21100.1]
  VAWG007_11940 [BEE21099.1]
GT4+CE4
  VAWG007_00640 [BEE19969.1]
GT5
  VAWG007_04040 (GlgA) [BEE20309.1]
GT9
  VAWG007_39960 [BEE23901.1]
  VAWG007_40390 [BEE23944.1]
  VAWG007_39940 (RfaF) [BEE23899.1]
  VAWG007_00690 [BEE19974.1]
GT19
  VAWG007_29810 (LpxB) [BEE22886.1]
GT25
  VAWG007_00670 (fragment) [BEE19972.1]
GT28
  VAWG007_36710 (MurG) [BEE23576.1]
GT30
  VAWG007_39930 (WaaA) [BEE23898.1]
GT35
  VAWG007_22210 [BEE22126.1]
GT51
  VAWG007_33710 (MrcB) [BEE23276.1]
  VAWG007_20900 (MtgA) [BEE21995.1]
  VAWG007_14440 (PbpC) [BEE21349.1]
GT104
  VAWG007_09310 [BEE20836.1]
GT119
  VAWG007_36720 (FtsW) [BEE23577.1]
  VAWG007_08960 (MrdB) [BEE20801.1]
GT121
  VAWG007_00650 [BEE19970.1]
GTnc
  VAWG007_14730 [BEE21378.1]
  VAWG007_29340 [BEE22839.1]
  VAWG007_14590 [BEE21364.1]
CE4+GH153
  VAWG007_04360 (Hmsf_1) [BEE20341.1]
  VAWG007_04400 (Hmsf_2) [BEE20345.1]
CE9
  VAWG007_12860 (Nagα-2) [BEE21191.1]
  VAWG007_26850 (Nagα-1) [BEE22590.1]
CE11
  VAWG007_36660 (LpxC) (fragment) [BEE23571.1]
AA10+CBM73
  VAWG007_04290 [BEE20334.1]
CBM18
  VAWG007_09630 (MrcA) [BEE20868.1]
CBM34+GH13
  VAWG007_39530 [BEE23858.1]
CBM41
  VAWG007_04900 [BEE20395.1]
CBM48+GH13
  VAWG007_04910 [BEE20396.1]
  VAWG007_21480 (Glgx-1) [BEE22053.1]
  VAWG007_33980 (Glgx-2) [BEE23303.1]
  VAWG007_33970 (GlgB) [BEE23302.1]
CBM50
  VAWG007_06930 [BEE20598.1]
  VAWG007_01670 [BEE20072.1]
CBM50+CBM50
  VAWG007_33090 (NlpD) [BEE23214.1]
CBM73+GH18+CBM5
  VAWG007_08540 [BEE20759.1]
CBMnc
  VAWG007_04830 [BEE20388.1]
  VAWG007_40540 [BEE23959.1]

Together, these records describe Aeromonas enteropelogenes VA118.